A KEGG organism pathway
Organism: Bombus huntii (Hunt bumble bee) (Eukaryotes > Animals > Insects > Hymenoptera)
Genes are placed on KEGG's reference pathway by orthology. The organism may not use every step.

## Reaction sequence 1
1) [Protein]-L-serine => (Xyl)1 (Ser)1. UDP-D-xylose + [Protein]-L-serine <=> UDP + G00154 (R05925, EC 2.4.2.26). Catalysed by protein xylosyltransferase: oxt (126873356).
2) (Xyl)1 (Ser)1 => (Gal)1 (Xyl)1 (Ser)1. UDP-D-galactose + G00154 <=> UDP + G00155 (R05926, EC 2.4.1.133). Catalysed by xylosylprotein 4-beta-galactosyltransferase: beta4GalT7 (126873742).
3) (Gal)1 (Xyl)1 (Ser)1 => (Gal)2 (Xyl)1 (Ser)1. UDP-D-galactose + G00155 <=> UDP + G00156 (R05927, EC 2.4.1.134). Catalysed by galactosylxylosylprotein 3-beta-galactosyltransferase: beta3GalTII (126874525).
4) (Gal)2 (Xyl)1 (Ser)1 => (Gal)2 (GlcA)1 (Xyl)1 (Ser)1. UDP-D-glucuronate + G00156 <=> UDP + G00157 (R05928, EC 2.4.1.135). Catalysed by galactosylgalactosylxylosylprotein 3-beta-glucuronosyltransferase 3: GlcAT-I (126866769).

## Reaction sequence 2
1) (Gal)2 (GlcA)1 (Xyl)1 (Ser)1 => (Gal)2 (GlcA)1 (GlcNAc)1 (Xyl)1 (Ser)1. UDP-N-acetyl-D-glucosamine + G00157 <=> UDP + G00162 (R05930, EC 2.4.1.223). Catalysed by alpha-1,4-N-acetylglucosaminyltransferase EXTL3: botv (126866330).
2) (Gal)2 (GlcA)1 (GlcNAc)1 (Xyl)1 (Ser)1 => (Gal)2 (GlcA)2 (GlcNAc)1 (Xyl)1 (Ser)1. UDP-D-glucuronate + G00162 <=> UDP + G00163 (R05935, EC 2.4.1.225). Catalysed by glucuronyl/N-acetylglucosaminyl transferase EXT1: ttv (126866545); glucuronyl/N-acetylglucosaminyl transferase EXT2: sotv (126875259).
3) (Gal)2 (GlcA)2 (GlcNAc)1 (Xyl)1 (Ser)1 => (Gal)2 (GlcA)2 (GlcNAc)2 (Xyl)1 (Ser)1. UDP-N-acetyl-D-glucosamine + G00163 <=> UDP + G00164 (R05936, EC 2.4.1.224). Catalysed by alpha-1,4-N-acetylglucosaminyltransferase EXTL3: botv.

## Further reactions
- G00164 + UDP-D-glucuronate <=> G00165 + UDP (R10138, EC 2.4.1.225). Catalysed by glucuronyl/N-acetylglucosaminyl transferase EXT1: ttv; glucuronyl/N-acetylglucosaminyl transferase EXT2: sotv.
- G00165 + UDP-N-acetyl-D-glucosamine <=> G13062 + UDP (R10139, EC 2.4.1.224). Catalysed by glucuronyl/N-acetylglucosaminyl transferase EXT1: ttv; glucuronyl/N-acetylglucosaminyl transferase EXT2: sotv.

## Other genes on the map
- sfl (126866438): bifunctional heparan sulfate N-deacetylase/N-sulfotransferase [K02577; EC 3.5.1.-, 2.8.2.8]
- Hsepi (126863972): D-glucuronyl C5-epimerase B [K01793; EC 5.1.3.17]
- Hs2st (126875090): heparin sulfate O-sulfotransferase isoform X1 [K02513; EC 2.8.2.-]
- Hs6st (126866026): heparan-sulfate 6-O-sulfotransferase 1-B [K02514; EC 2.8.2.-]
- Hs3st-B (126863644): heparan sulfate glucosamine 3-O-sulfotransferase 6 [K07809; EC 2.8.2.30]
- Hs3st-A (126864619): heparan sulfate glucosamine 3-O-sulfotransferase 5 [K08104; EC 2.8.2.23]

The pathway described above: Glycosaminoglycan biosynthesis - heparan sulfate / heparin - Bombus huntii (Hunt bumble bee)
KEGG pathway bhun00534
Class: Metabolism > Glycan biosynthesis and metabolism

## Modules complete in this genome
- Glycosaminoglycan biosynthesis, linkage tetrasaccharide (M00057)
- Glycosaminoglycan biosynthesis, heparan sulfate backbone (M00059)
